Biosynthesis of various plant secondary metabolites - Maritalea myrionectae
KEGG pathway mmyr00999
Organism: Maritalea myrionectae (Prokaryotes > Bacteria > Alphaproteobacteria > Maritalea)
The steps and any description are KEGG's general ones. This genome's genes are matched to them by orthology.
Class: Metabolism > Biosynthesis of other secondary metabolites

## Reactions
L-Methionine => S-Adenosyl-L-methionine. Orthophosphate + Diphosphate + S-Adenosyl-L-methionine <=> ATP + L-Methionine + H2O (R00177, EC 2.5.1.6). Catalysed by S-adenosylmethionine synthetase: MXMO3_00209.
3-Dehydroshikimate => 3,5-Dehydroshikimate. 3-Dehydroshikimate + NADP+ <=> 3,5-Dehydroshikimate + NADPH + H+ (R12885, EC 1.1.1.25). Catalysed by shikimate dehydrogenase: MXMO3_00291.
